phosphate acquisition

Organism: Escherichia coli Nissle 1917
Source: ECOL316435-WGSCyc 22.0 (computationally predicted pathway/genome database)

Identifier: PWY-6348
Pathway class: Phosphorus Compounds Metabolism
Evidence: computational

Reactions in order:
1. H2O + a phosphate monoester => an alcohol + phosphate (EC 3.1.3.2; ACID-PHOSPHATASE-RXN)
   enzyme: NMN phosphatase, encoded by GNBM-3789
   enzyme: Phosphoanhydride phosphohydrolase, encoded by GNBM-2055

Genes (2): GNBM-3789, GNBM-2055
